MapMan bin: Redox homeostasis > ascorbate-based redox regulation > ascorbate metabolism > L-galactose biosynthesis pathway > GDP-D-mannose pyrophosphorylase (VTC1)
Species: Amborella trichopoda
Database: MapMan bin assignment (PLAZA 5.0)
Identifier: 10.5.6.1.3
Parent bin: Redox homeostasis > ascorbate-based redox regulation > ascorbate metabolism > L-galactose biosynthesis pathway

Genes assigned to this bin (2):
- ATR0559G104
- ATR0559G321
